Activation of the pre-replicative complex

Organism: Gallus gallus
Source: Reactome R-GGA-68962; GO: DNA replication initiation (GO:0006270)

Inferred computationally, by protein orthology, from the curated human pathway; names of forms and residue numbers follow that pathway's proteins.

Evidence (PubMed): 10801458, 11779870, 11323433, 11459976, 10402192, 10970868, 11395502, 12169736, 9038340, 9765232, 9353276, 7502077, 9829972

Part of: G1/S Transition; DNA Replication Pre-Initiation

Steps in order:

(1) Mcm10 associates with the pre-replicative complex, stabilizing Mcm2-7
Reaction: MCM10 + pre-replicative complex -> MCM10:pre-replicative complex
Location: nucleoplasm
Where:
  pre-replicative complex = complex of MCM2-7, CDT1:CDC6:ORC:origin complex
  MCM2-7 = complex of MCM2:MCM4:MCM6:MCM7, MCM3:MCM5
  MCM2:MCM4:MCM6:MCM7 = complex of MCM2, MCM4:MCM6:MCM7
  MCM4:MCM6:MCM7 = complex of MCM4, Ghost homologue of MCM7, MCM6
  MCM3:MCM5 = complex of MCM5 (RCJMB04_10d20), MCM3
  CDT1:CDC6:ORC:origin complex = complex of CDT1, CDC6:ORC:origin complex
  CDC6:ORC:origin complex = complex of ORC:origin of replication, CDC6
  ORC:origin of replication = complex of ORC4, ORC3, CC2D1B, phospho-ORC6, Ghost homologue of origin of replication, ORC5, Orc2 associated with MCM8
  phospho-ORC6: with O-phospho-L-threonine at 195
  Orc2 associated with MCM8 = complex of ORC2, MCM8
  MCM10:pre-replicative complex = complex of MCM10, pre-replicative complex
Evidence (PubMed): 10783164, 11095689, 15201046, 11864598, 11282021, 15494305, 14766746, 9154825, 9745018, 12604790
Leads to: step 2

(2) Cdt1 is displaced from the pre-replicative complex
Reaction: MCM10:pre-replicative complex -> MCM10:active pre-replicative complex + CDT1
Location: nucleoplasm
Where:
  MCM10:active pre-replicative complex = complex of MCM10, active pre-replicative complex
  active pre-replicative complex = complex of MCM2-7, CDC6:ORC:origin complex
Evidence (PubMed): 12045100
Leads to: step 9, step 3

(3) CDK and DDK associate with the Mcm10:pre-replicative complex
Reaction: MCM10:active pre-replicative complex + CDK + DDK -> CDK:DDK:MCM10:active pre-replicative complex
Location: nucleoplasm
Where:
  CDK = complex of CDK2, Ghost homologue of cyclin
  DDK = complex of CDC7, DBF4
  CDK:DDK:MCM10:active pre-replicative complex = complex of MCM10:active pre-replicative complex, CDK, DDK
Evidence (PubMed): 10523313, 10373557
Leads to: step 8, step 4

(4) Cdc45 associates with the pre-replicative complex at the origin
Reaction: CDC45 + CDK:DDK:MCM10:active pre-replicative complex -> CDK:DDK:MCM10:active pre-replicative complex:CDC45
Location: nucleoplasm
Where:
  CDK:DDK:MCM10:active pre-replicative complex:CDC45 = complex of CDC45, CDK:DDK:MCM10:active pre-replicative complex
Evidence (PubMed): 11296242, 9554851, 9335335, 10430907, 10790374, 11756551, 9660782, 10757793, 12438414, 7708676, 10518787
Leads to: step 5

(5) DNA Replication Factor A (RPA) associates with the pre-replicative complex at the origin
Reaction: RPA1-4 + CDK:DDK:MCM10:active pre-replicative complex:CDC45 -> CDK:DDK:MCM10:active pre-replicative complex:CDC45:RPA1-4
Location: nucleoplasm
Where:
  RPA1-4 = complex of RPA2(1-261), RPA2(1-270), Homologues of RPA1, RPA3
  Homologues of RPA1 = any of RPA1
  CDK:DDK:MCM10:active pre-replicative complex:CDC45:RPA1-4 = complex of RPA1-4, CDK:DDK:MCM10:active pre-replicative complex:CDC45
Evidence (PubMed): 2200738, 10473346, 1311258, 10757793, 10882098, 9242902
Leads to: step 7, step 6

(6) DNA polymerase epsilon binds at the origin
Reaction: DNA polymerase epsilon + origin of replication -> DNA polymerase epsilon:origin complex
Location: nucleoplasm
Activators (+): CDK:DDK:MCM10:active pre-replicative complex:CDC45:RPA1-4
Where:
  DNA polymerase epsilon = complex of POLE4, POLE2, POLE3, POLE
  DNA polymerase epsilon:origin complex = complex of DNA polymerase epsilon, origin of replication
Evidence (PubMed): 12045100
Leads to: step 7

(7) DNA polymerase alpha:primase binds at the origin
Reaction: DNA polymerase alpha:primase + DNA polymerase epsilon:origin complex -> DNA polymerase alpha:primase:DNA polymerase alpha:origin complex
Location: nucleoplasm
Activators (+): CDK:DDK:MCM10:active pre-replicative complex:CDC45:RPA1-4
Where:
  DNA polymerase alpha:primase = complex of PRIM1:PRIM2, POLA2, POLA1
  PRIM1:PRIM2 = complex of PRIM1, PRIM2
  DNA polymerase alpha:primase:DNA polymerase alpha:origin complex = complex of DNA polymerase alpha:primase, DNA polymerase epsilon:origin complex
Evidence (PubMed): 11395402, 8253737, 10757793, 10882098, 12045100
Leads on, in another pathway, to: The primase component of DNA polymerase:primase synthesizes a 6-10 nucleotide RNA primer at the origin (in DNA replication initiation)

(8) Mcm2-7 is phosphorylated by DDK
Reaction: MCM2-7 + ATP -> p-MCM2-7 + ADP
Location: nucleoplasm
Enzyme or catalyst: DDK, protein tyrosine kinase activity (EC 2.7.10.2)
Where:
  p-MCM2-7 = complex of MCM2-7, Pi
Evidence (PubMed): 10846177

(9) CDT1 binds geminin
Reaction: CDT1 + GMNN -> CDT1:GMNN
Location: nucleoplasm
Where:
  CDT1:GMNN = complex of GMNN, CDT1
Evidence (PubMed): 11125146, 25231993

Members (31): CC2D1B, CDC45, CDC6, CDC7, CDK2, CDT1, DBF4, GMNN, MCM10, MCM2, MCM3, MCM4, MCM6, MCM8, ORC2, ORC3, ORC4, ORC5, ORC6, POLA1, POLA2, POLE, POLE2, POLE3, POLE4, PRIM1, PRIM2, RCJMB04_10d20, RPA1, RPA2, RPA3